Organism: Oceanipulchritudo coccoides. Proteins placed by automatic annotation (unreviewed entries).

Sub-pathway: glycine from L-serine
Step 1 of 1: glycine hydroxymethyltransferase (EC 2.1.2.1). Genes: glyA (G0Q06_08775, A0A6B2M2J1)
  (6R)-5,10-methylene-5,6,7,8-tetrahydrofolate + glycine + H2O = (6S)-5,6,7,8-tetrahydrofolate + L-serine [RHEA:15481]

Pathway: glycine biosynthesis (amino-acid biosynthesis) in Oceanipulchritudo coccoides.
